Organism: Medicago truncatula
Source: MtruncatulaCyc table of 20230103 (computationally predicted pathway/genome database)

Reaction steps:
1. oxaloacetate + L-glutamate <=> L-aspartate + 2-oxoglutarate (EC 2.6.1.1)
   enzyme: aspartate transaminase, encoded by MtrunA17_Chr1g0149721, MtrunA17_Chr3g0139821, MtrunA17_Chr4g0005811, MtrunA17_Chr4g0041351, MtrunA17_Chr4g0041361, MtrunA17_Chr4g0041371, MtrunA17_Chr6g0475681, MtrunA17_Chr7g0267911, MtrunA17_Chr8g0382671

Genes (9): MtrunA17_Chr1g0149721, MtrunA17_Chr3g0139821, MtrunA17_Chr4g0005811, MtrunA17_Chr4g0041351, MtrunA17_Chr4g0041361, MtrunA17_Chr4g0041371, MtrunA17_Chr6g0475681, MtrunA17_Chr7g0267911, MtrunA17_Chr8g0382671

The pathway described above is: L-aspartate biosynthesis

Identifier: ASPARTATESYN-PWY
Synonyms: L-aspartate biosynthesis and degradation
Pathway class: L-aspartate Biosynthesis
Part of: superpathway of L-isoleucine biosynthesis I; superpathway of L-threonine biosynthesis
Linked pathways: L-aspartate -> L-homoserine biosynthesis -> NAD de novo biosynthesis I (from aspartate) -> Amino Acid Biosynthesis -> phosphopantothenate biosynthesis I; oxaloacetate -> TCA cycle I (prokaryotic)
Evidence in the reference record: experimental

Summary (from the reference record of this pathway):
In addition to be a building block for protein synthesis, aspartate, along with glutamate, glutamine, and asparagine are used to transport nitrogen through out the plant, and they represent 70% total free amino acids in Arabidopsis. Nitrogen is first assimilated from the soil into glutamine and glutamate via glutamine synthetase and glutamate synthase, and later into aspartate and asparagine via aspartate aminotransferase and asparagine synthetase. There are six genes in Arabidopsis that encode aspartate aminotransferase, two for the cytosolic isoform (ASP2 and ASP4), two (ASP5 and AtAAT) for the chloroplast, one (ASP1) for mitochondrial, and one (ASP3) for peroxisomal. ASP2 encodes the major cytosolic isoform. It is responsible for synthesizing the bulk of aspartate in the light, which supplies the precursor for asparagine synthesis in the dark[PMID 12068109]. The chloroplast, mitochondrial and peroxisomal isoforms, along with malate dehydrogenase, are predicted to be involved in shuttling reducing powers (NADH) between subcellular compartments via the malate-aspartate shuttle[PMID 16623902].
